Organism: Kribbella capetownensis. Proteins placed by automatic annotation (unreviewed entries).

Sub-pathway: 7,8-diaminononanoate from 8-amino-7-oxononanoate (SAM route)
Step 1 of 1: adenosylmethionine--8-amino-7-oxononanoate transaminase (EC 2.6.1.62). Genes: bioA (E0H75_39905, A0A4R0J4V4)
  (8S)-8-amino-7-oxononanoate + S-adenosyl-L-methionine = S-adenosyl-4-methylsulfanyl-2-oxobutanoate + (7R,8S)-7,8-diammoniononanoate [RHEA:16861]

Sub-pathway: biotin from 7,8-diaminononanoate
Step 1 of 2: dethiobiotin synthase (EC 6.3.3.3). Genes: bioD (E0H75_39895, A0A4R0J4G3)
  (7R,8S)-7,8-diammoniononanoate + CO2 + ATP = (4R,5S)-dethiobiotin + ADP + phosphate + 3 H(+) [RHEA:15805]
Step 2 of 2: biotin synthase (EC 2.8.1.6). Genes: bioB (E0H75_39915, A0A4R0J1D0)
  (4R,5S)-dethiobiotin + (sulfur carrier)-SH + 2 reduced [2Fe-2S]-[ferredoxin] + 2 S-adenosyl-L-methionine = (sulfur carrier)-H + biotin + 2 5'-deoxyadenosine + 2 L-methionine + 2 oxidized [2Fe-2S]-[ferredoxin] [RHEA:22060]

Pathway: biotin biosynthesis (cofactor biosynthesis) in Kribbella capetownensis.
